phosphatidate metabolism, as a signaling molecule

Organism: Thellungiella parvula
Source: TparvulaCyc enzyme list, placed on PMN pathways by enzyme name (computationally predicted pathway/genome database)

Identifier: PWY-7039
Synonyms: PA metabolism
Pathway class: Phospholipid Biosynthesis
Evidence in the reference record: computational

Summary (from the reference record of this pathway):
Phosphatidate (PA) is an intermediate in structural lipid biosynthesis (see phospholipid biosynthesis II and triacylglycerol biosynthesis). PA has also emerged as an important second messenger in plants as it was known for animals. In plants, PA is rapidly and transiently generated in response to a number of biotic (pathogens) and abiotic (such as cold and salt stress) stimulates (reviewed in [PMID 16023886]). Using a so-called differential labeling method, it was shown that there are two pathways, the phospholipase C and diacylglycerol kinase pathway (PLC pathway), and the phospholipase D pathway (PLD pathway), that generate PA as a signaling molecule in response to environmental signals (reviewed in [PMID 19394438]). In the PLC pathway, phosphatidylinositol-4,5-bisphosphate, derived from phosphatidylinositol, is converted to diacylglycerol which is rapidly phosphorylated to PA. In the PLD pathway, PA is directly formed from structural lipid phosphatidylcholine. The two pathways are differentially activated in response to different stimulates [PMID 16023886]. Once formed, PA can be further converted to diacylglycerol pyrophosphate (DGPP) by PA kinase (reviewed in [PMID 16469533]). This is a possible mechanism in PA attenuation. Interestingly, mammals do not seem to have PA kinase activity.

Reaction steps:
1. a 1,2-diacyl-sn-glycerol 3-diphosphate + H2O => a phosphatidate + phosphate + H+ (EC 3.6.1.75; RXN-11277)
   enzyme: diacylglycerol pyrophosphate phosphatase, encoded by TP3G16340, TP2G12640
   follows step 5
2. a 1-phosphatidyl-1D-myo-inositol 4,5-bisphosphate + H2O => a 1,2-diacyl-sn-glycerol + D-myo-inositol (1,4,5)-trisphosphate + H+ (EC 3.1.4.11; 3.1.4.11-RXN)
   enzyme: 1-phosphatidylinositol-4,5-bisphosphate phosphodiesterase, encoded by TP6G20370, TP6G20380, TP6G20390, TP4G22440, TP5G06590, TP7G11290, TP1G12230, TP7G26320, TP7G32680, TP7G37240, TP3G07000
3. ATP + a 1,2-diacyl-sn-glycerol => H+ + a phosphatidate + ADP (EC 2.7.1.107; DIACYLGLYKIN-RXN)
   enzyme: diacylglycerol kinase, encoded by TP6G19380, TP3G32220, TP3G34170, TP6G35040, TP4G28150, TP1G18690, TP7G26080, TP7G28210, TP2G09760, TP2G26840, TP_UN0016_017, TP_UN0017_017, TP_UN0309_002
4. a phosphatidylcholine + H2O => a phosphatidate + choline + H+ (EC 3.1.4.4; PHOSCHOL-RXN)
   enzyme: phosphatidylcholine cholineesterase, encoded by TP3G15040, TP1G00400, TP1G31880, TP1G39130, TP1G40860, TP7G33580, TP6G00330, TP2G22170, TP2G22420, TP6G05620, TP3G04520, TP3G14080
5. a phosphatidate + ATP <=> a 1,2-diacyl-sn-glycerol 3-diphosphate + ADP (EC 2.7.4; RXN-13336)
   no enzyme is linked to this step in the database
   follows step 1, 3

Genes (38): TP3G16340, TP2G12640, TP6G20370, TP6G20380, TP6G20390, TP4G22440, TP5G06590, TP7G11290, TP1G12230, TP7G26320, TP7G32680, TP7G37240, TP3G07000, TP6G19380, TP3G32220, TP3G34170, TP6G35040, TP4G28150, TP1G18690, TP7G26080, TP7G28210, TP2G09760, TP2G26840, TP_UN0016_017, TP_UN0017_017, TP_UN0309_002, TP3G15040, TP1G00400, TP1G31880, TP1G39130, TP1G40860, TP7G33580, TP6G00330, TP2G22170, TP2G22420, TP6G05620, TP3G04520, TP3G14080
